Pathway: Carbon fixation in photosynthetic organisms - Ancylobacter novellus
KEGG pathway sno00710
Organism: Ancylobacter novellus (Prokaryotes > Bacteria > Alphaproteobacteria > Ancylobacter)
Derived from the reference map by orthology, which does not show that the pathway is active here.
Class: Metabolism > Energy metabolism

## Reductive pentose phosphate cycle (Calvin cycle) (module M00165, complete in this genome)
Step 1: CO2 + D-Ribulose 1,5-bisphosphate => 3-Phospho-D-glycerate. D-Ribulose 1,5-bisphosphate + CO2 + H2O <=> 2 3-Phospho-D-glycerate (R00024, EC 4.1.1.39). Catalysed by ribulose-bisphosphate carboxylase large chain: Snov_0428; ribulose-bisphosphate carboxylase small chain: Snov_0429.
Step 2: 3-Phospho-D-glycerate => 3-Phospho-D-glyceroyl phosphate. ATP + 3-Phospho-D-glycerate <=> ADP + 3-Phospho-D-glyceroyl phosphate (R01512, EC 2.7.2.3). Catalysed by phosphoglycerate kinase: Snov_3071.
Step 3: 3-Phospho-D-glyceroyl phosphate => D-Glyceraldehyde 3-phosphate. D-Glyceraldehyde 3-phosphate + Orthophosphate + NAD+ <=> 3-Phospho-D-glyceroyl phosphate + NADH + H+ (R01061, EC 1.2.1.12). Catalysed by glyceraldehyde 3-phosphate dehydrogenase (phosphorylating): Snov_3070.
Step 4: D-Glyceraldehyde 3-phosphate <=> Glycerone phosphate (R01015, EC 5.3.1.1). Catalysed by triosephosphate isomerase (TIM): Snov_1812.
Step 5: D-Glyceraldehyde 3-phosphate + Glycerone phosphate => D-Fructose 1,6-bisphosphate. D-Fructose 1,6-bisphosphate <=> Glycerone phosphate + D-Glyceraldehyde 3-phosphate (R01068, EC 4.1.2.13). Catalysed by fructose-bisphosphate aldolase, class I: Snov_3072; fructose-bisphosphate aldolase, class II: Snov_0427.
Step 6: D-Fructose 1,6-bisphosphate => D-Fructose 6-phosphate. D-Fructose 1,6-bisphosphate + H2O <=> D-Fructose 6-phosphate + Orthophosphate (R00762, EC 3.1.3.11). Catalysed by fructose-1,6-bisphosphatase I: Snov_0424; fructose-1,6-bisphosphatase II / sedoheptulose-1,7-bisphosphatase: Snov_1366.
Step 7: D-Fructose 6-phosphate + D-Glyceraldehyde 3-phosphate <=> D-Erythrose 4-phosphate + D-Xylulose 5-phosphate (R01067, EC 2.2.1.1). Catalysed by transketolase: Snov_0426, Snov_3069.
Step 8: D-Erythrose 4-phosphate + Glycerone phosphate => Sedoheptulose 1,7-bisphosphate. Sedoheptulose 1,7-bisphosphate <=> Glycerone phosphate + D-Erythrose 4-phosphate (R01829, EC 4.1.2.13). Catalysed by fructose-bisphosphate aldolase, class I: Snov_3072; fructose-bisphosphate aldolase, class II: Snov_0427.
Step 9: From the product of step 7: D-Erythrose 4-phosphate + D-Fructose 6-phosphate => Sedoheptulose 7-phosphate + D-Glyceraldehyde 3-phosphate. Sedoheptulose 7-phosphate + D-Glyceraldehyde 3-phosphate <=> D-Erythrose 4-phosphate + D-Fructose 6-phosphate (R08575, EC 2.2.1.2). Catalysed by transaldolase: Snov_3987.
Step 10: From the product of step 8: Sedoheptulose 1,7-bisphosphate => Sedoheptulose 7-phosphate. Sedoheptulose 1,7-bisphosphate + H2O <=> Sedoheptulose 7-phosphate + Orthophosphate (R01845, EC 3.1.3.11, 3.1.3.37). Catalysed by fructose-1,6-bisphosphatase II / sedoheptulose-1,7-bisphosphatase: Snov_1366.
Step 11: Sedoheptulose 7-phosphate + D-Glyceraldehyde 3-phosphate <=> D-Ribose 5-phosphate + D-Xylulose 5-phosphate (R01641, EC 2.2.1.1). Catalysed by transketolase: Snov_0426, Snov_3069.
Step 12: D-Ribose 5-phosphate <=> D-Ribulose 5-phosphate (R01056, EC 5.3.1.6). Catalysed by ribose 5-phosphate isomerase A: Snov_0900; ribose 5-phosphate isomerase B: Snov_1740.
Step 13: From the product of step 11: D-Xylulose 5-phosphate => D-Ribulose 5-phosphate. D-Ribulose 5-phosphate <=> D-Xylulose 5-phosphate (R01529, EC 5.1.3.1). Catalysed by ribulose-phosphate 3-epimerase: Snov_0431, Snov_2141.
Step 14: D-Ribulose 5-phosphate => D-Ribulose 1,5-bisphosphate. ATP + D-Ribulose 5-phosphate <=> ADP + D-Ribulose 1,5-bisphosphate (R01523, EC 2.7.1.19). Catalysed by phosphoribulokinase: Snov_0425.

## CAM (Crassulacean acid metabolism), dark (module M00168, complete in this genome)
Step 1: Phosphoenolpyruvate + CO2 => Oxaloacetate. Orthophosphate + Oxaloacetate <=> H2O + Phosphoenolpyruvate + CO2 (R00345, EC 4.1.1.31). Catalysed by phosphoenolpyruvate carboxylase: Snov_2431.
Step 2: Oxaloacetate => (S)-Malate. (S)-Malate + NAD+ <=> Oxaloacetate + NADH + H+ (R00342, EC 1.1.1.37). Catalysed by malate dehydrogenase: Snov_3299.

## CAM (Crassulacean acid metabolism), light (module M00169, complete in this genome)
Step 1: (S)-Malate <=> Pyruvate + CO2. (S)-Malate + NADP+ <=> Pyruvate + CO2 + NADPH + H+ (R00216, EC 1.1.1.40). Catalysed by malate dehydrogenase (oxaloacetate-decarboxylating)(NADP+): Snov_1122.
Step 2: Pyruvate => Phosphoenolpyruvate. ATP + Pyruvate + Orthophosphate <=> AMP + Phosphoenolpyruvate + Diphosphate (R00206, EC 2.7.9.1). Catalysed by pyruvate, orthophosphate dikinase: Snov_4007.

## Further reactions
* Oxaloacetate => Phosphoenolpyruvate. ATP + Oxaloacetate <=> ADP + Phosphoenolpyruvate + CO2 (R00341, EC 4.1.1.49). Catalysed by phosphoenolpyruvate carboxykinase (ATP): Snov_4381.

## Modules complete in this genome
* CAM (Crassulacean acid metabolism), dark (M00168)
* Reductive pentose phosphate cycle (Calvin cycle) (M00165)
* CAM (Crassulacean acid metabolism), light (M00169)
